Pathway: mRNA surveillance pathway - Acipenser ruthenus (sterlet)
KEGG pathway arut03015
Organism: Acipenser ruthenus (sterlet) (Eukaryotes > Animals > Fishes > other Actinopterygii)
The steps and any description are KEGG's general ones. This genome's genes are matched to them by orthology.
Class: Genetic Information Processing > Translation

## Interactions and regulation (reference wiring, genes placed by orthology)
  Key: -> activation, -| inhibition, => induced expression, =| repressed expression, --- binding, -+- dissociation, ..> indirect effect, -/- lost interaction, ... state change.
  117409462 [NCBP1]/117421296 [NCBP1] --- 117417111 [NCBP2]/117423435 [NCBP2]; 117401385 [UPF1]/117428899 [UPF1]
  nudt21/117425739 [NUDT21] --- cpsf6 group (cpsf6, 117419347 [CPSF6_7], 117432331 [CPSF6_7], 117434943 [CPSF6_7])
  the complex of fip1l1a/117421139 [FIP1L1] + cpsf3/117402197 [CPSF3] + 117399957 [CPSF2]/117973854 [CPSF2] + cpsf1 + 117418012 [CPSF4]/117431665 [CPSF4] --- the complex of wdr33/117416570 [PFS2] + 117412222 [WDR82]/117963524 [WDR82] + ppp1cb group (ppp1cb, 117398175 [PPP1C], 117398682 [PPP1C], 117399080 [PPP1C], 117411374 [PPP1C], 117427798 [PPP1C], 117962567 [PPP1C], 117962672 [PPP1C], 117973371 [PPP1C]) + 117411673 [SSU72]/117968611 [SSU72]
  sympk --- the complex of 117417643 [CSTF1]/117429559 [CSTF1] + cstf2/117430685 [CSTF2] + 117432374 [CSTF3]/117434552 [CSTF3]
  msi2b group (msi2b, 117401387 [MSI], 117426655 [MSI], 117427775 [MSI], 117962436 [MSI], 117964284 [MSI]) --- 117394618 [PABPC] group (117394618 [PABPC], 117400233 [PABPC], 117411394 [PABPC], 117413347 [PABPC], 117414066 [PABPC], 117428217 [PABPC])
  117413452 [ETF1]/117431133 [ETF1] --- the complex of 117401385 [UPF1]/117428899 [UPF1] + 117415043 [UPF2]/117419748 [UPF2] + 117405147 [UPF3]/117411975 [UPF3]/117430367 [UPF3]
  the complex of 117401385 [UPF1]/117428899 [UPF1] + 117415043 [UPF2]/117419748 [UPF2] + 117405147 [UPF3]/117411975 [UPF3]/117430367 [UPF3] --- gspt1/117417687 [ERF3]
  gspt1/117417687 [ERF3] --- 117394618 [PABPC] group
  117418214 [SMG1]/117431505 [SMG1] --- ppp2r3a group (ppp2r3a, ppp2r3c, ppp2r5b, ppp2r5d, 117409015 [PPP2C], 117413387 [PPP2C], 117431670 [PPP2C], 117970742 [PPP2C], 117397413 [PPP2R1], 117433644 [PPP2R1], 117434266 [PPP2R1], 117966538 [PPP2R1], 117397828 [PPP2R2], 117409476 [PPP2R2], 117413316 [PPP2R2], 117416008 [PPP2R2], 117418429 [PPP2R2], 117420687 [PPP2R2], 117431611 [PPP2R2], 117966416 [PPP2R2], 117405762 [PPP2R3], 117407404 [PPP2R3], 117422955 [PPP2R3], 117402986 [PPP2R5], 117410921 [PPP2R5], 117411139 [PPP2R5], 117416583 [PPP2R5], 117422429 [PPP2R5], 117422740 [PPP2R5], 117963845 [PPP2R5], 117967873 [PPP2R5]); smg7/117406028 [SMG7]
  117418214 [SMG1]/117431505 [SMG1] -> 117401385 [UPF1]/117428899 [UPF1] (phosphorylation, binding/association)
  smg7/117406028 [SMG7] --- 117395568 [SMG5]/117968257 [SMG5]; 117401385 [UPF1]/117428899 [UPF1]
  117395568 [SMG5]/117968257 [SMG5] --- 117401385 [UPF1]/117428899 [UPF1]
  ppp2r3a group --- 117395568 [SMG5]/117968257 [SMG5]; smg6/117964268 [SMG6]
  smg6/117964268 [SMG6] --- 117401385 [UPF1]/117428899 [UPF1]

## Genes
  rnmt (117399607): mRNA cap guanine-N7 methyltransferase [K00565; EC 2.1.1.56]
  117413452: eukaryotic peptide chain release factor subunit 1 [K03265]
  117431133: LOW QUALITY PROTEIN: eukaryotic peptide chain release factor subunit 1-like [K03265]
  117417687: eukaryotic peptide chain release factor GTP-binding subunit ERF3A-like isoform X1 [K03267]
  gspt1 (117431039): eukaryotic peptide chain release factor GTP-binding subunit ERF3A [K03267]
  117397413: serine/threonine-protein phosphatase 2A 65 kDa regulatory subunit A beta isoform [K03456]
  117433644: serine/threonine-protein phosphatase 2A 65 kDa regulatory subunit A alpha isoform-like [K03456]
  117434266: serine/threonine-protein phosphatase 2A 65 kDa regulatory subunit A alpha isoform [K03456]
  117966538: serine/threonine-protein phosphatase 2A 65 kDa regulatory subunit A beta isoform-like [K03456]
  117397828: serine/threonine-protein phosphatase 2A 55 kDa regulatory subunit B alpha isoform [K04354]
  117409476: serine/threonine-protein phosphatase 2A 55 kDa regulatory subunit B beta isoform-like isoform X1 [K04354]
  117413316: serine/threonine-protein phosphatase 2A 55 kDa regulatory subunit B beta isoform-like isoform X1 [K04354]
  117416008: serine/threonine-protein phosphatase 2A 55 kDa regulatory subunit B delta isoform isoform X1 [K04354]
  117418429: serine/threonine-protein phosphatase 2A 55 kDa regulatory subunit B delta isoform-like [K04354]
  117420687: serine/threonine-protein phosphatase 2A 55 kDa regulatory subunit B beta isoform isoform X1 [K04354]
  117431611: serine/threonine-protein phosphatase 2A 55 kDa regulatory subunit B beta isoform isoform X1 [K04354]
  117966416: serine/threonine-protein phosphatase 2A 55 kDa regulatory subunit B alpha isoform [K04354]
  117409015: serine/threonine-protein phosphatase 2A catalytic subunit beta isoform [K04382; EC 3.1.3.16]
  117413387: serine/threonine-protein phosphatase 2A catalytic subunit alpha isoform [K04382; EC 3.1.3.16]
  117431670: serine/threonine-protein phosphatase 2A catalytic subunit alpha isoform [K04382; EC 3.1.3.16]
  117970742: serine/threonine-protein phosphatase 2A catalytic subunit beta isoform [K04382; EC 3.1.3.16]
  sympk (117414493): symplekin [K06100]
  117398175: serine/threonine-protein phosphatase alpha-2 isoform-like [K06269; EC 3.1.3.16]
  117398682: LOW QUALITY PROTEIN: serine/threonine-protein phosphatase PP1-beta catalytic subunit-like [K06269; EC 3.1.3.16]
  117399080: serine/threonine-protein phosphatase alpha-2 isoform-like [K06269; EC 3.1.3.16]
  ppp1cb (117402423): serine/threonine-protein phosphatase PP1-beta catalytic subunit [K06269; EC 3.1.3.16]
  117411374: serine/threonine-protein phosphatase PP1-beta catalytic subunit-like [K06269; EC 3.1.3.16]
  117427798: serine/threonine-protein phosphatase PP1-gamma catalytic subunit A [K06269; EC 3.1.3.16]
  117962567: serine/threonine-protein phosphatase alpha-2 isoform-like [K06269; EC 3.1.3.16]
  117962672: LOW QUALITY PROTEIN: serine/threonine-protein phosphatase PP1-beta catalytic subunit-like [K06269; EC 3.1.3.16]
  117973371: serine/threonine-protein phosphatase PP1-gamma catalytic subunit A [K06269; EC 3.1.3.16]
  117418214: serine/threonine-protein kinase SMG1-like [K08873; EC 2.7.11.1]
  117431505: serine/threonine-protein kinase SMG1-like isoform X1 [K08873; EC 2.7.11.1]
  smg6 (117430915): LOW QUALITY PROTEIN: telomerase-binding protein EST1A-like [K11124; EC 3.1.-.-]
  117964268: telomerase-binding protein EST1A-like [K11124; EC 3.1.-.-]
  117395568: protein SMG5 [K11125]
  117968257: protein SMG5-like [K11125]
  117405762: serine/threonine-protein phosphatase 2A regulatory subunit B'' subunit beta-like isoform X1 [K11583]
  117407404: serine/threonine-protein phosphatase 2A regulatory subunit B'' subunit beta-like isoform X1 [K11583]
  ppp2r3a (117417331): serine/threonine-protein phosphatase 2A regulatory subunit B'' subunit alpha isoform X1 [K11583]
  117422955: serine/threonine-protein phosphatase 2A regulatory subunit B'' subunit alpha-like isoform X2 [K11583]
  ppp2r3c (117423079): serine/threonine-protein phosphatase 2A regulatory subunit B'' subunit gamma isoform X1 [K11583]
  ppp2r5b (117398518): serine/threonine-protein phosphatase 2A 56 kDa regulatory subunit beta isoform [K11584]
  ppp2r5d (117402359): serine/threonine-protein phosphatase 2A 56 kDa regulatory subunit delta isoform isoform X1 [K11584]
  117402986: serine/threonine-protein phosphatase 2A 56 kDa regulatory subunit alpha isoform isoform X1 [K11584]
  117410921: serine/threonine-protein phosphatase 2A 56 kDa regulatory subunit delta isoform-like [K11584]
  117411139: serine/threonine-protein phosphatase 2A 56 kDa regulatory subunit alpha isoform-like isoform X1 [K11584]
  117416583: serine/threonine-protein phosphatase 2A 56 kDa regulatory subunit gamma isoform isoform X1 [K11584]
  117422429: serine/threonine-protein phosphatase 2A 56 kDa regulatory subunit epsilon isoform [K11584]
  117422740: serine/threonine-protein phosphatase 2A 56 kDa regulatory subunit epsilon isoform-like [K11584]
  117963845: serine/threonine-protein phosphatase 2A 56 kDa regulatory subunit gamma isoform isoform X1 [K11584]
  117967873: serine/threonine-protein phosphatase 2A 56 kDa regulatory subunit beta isoform-like [K11584]
  ddx39b (117433968): DEAD (Asp-Glu-Ala-Asp) box polypeptide 39B [K12812; EC 5.6.2.7]
  acin1b (117398134): LOW QUALITY PROTEIN: apoptotic chromatin condensation inducer 1b [K12875]
  acin1b (117398757): apoptotic chromatin condensation inducer in the nucleus-like isoform X1 [K12875]
  117395331: RNA-binding protein 8A [K12876]
  117970827: RNA-binding protein 8A [K12876]
  magoh (117413958): protein mago nashi homolog [K12877]
  117416963: protein mago nashi homolog [K12877]
  117422979: THO complex subunit 4-like [K12881]
  117424589: LOW QUALITY PROTEIN: THO complex subunit 4-like [K12881]
  117409462: nuclear cap-binding protein subunit 1 [K12882]
  117421296: nuclear cap-binding protein subunit 1-like [K12882]
  117417111: nuclear cap-binding protein subunit 2 [K12883]
  117423435: nuclear cap-binding protein subunit 2-like [K12883]
  117402592: eukaryotic initiation factor 4A-III [K13025; EC 5.6.2.7]
  117410745: eukaryotic initiation factor 4A-III-like [K13025; EC 5.6.2.7]
  fus (117398135): RNA-binding protein FUS [K13098]
  pnn (117421910): LOW QUALITY PROTEIN: pinin [K13114]
  117394618: polyadenylate-binding protein 1 [K13126]
  117400233: polyadenylate-binding protein 1-like [K13126]
  117411394: embryonic polyadenylate-binding protein A-like isoform X1 [K13126]
  117413347: polyadenylate-binding protein 4-like isoform X1 [K13126]
  117414066: polyadenylate-binding protein 4-like isoform X1 [K13126]
  117428217: embryonic polyadenylate-binding protein A-like isoform X1 [K13126]
  117413219: LOW QUALITY PROTEIN: serine/arginine repetitive matrix protein 1-like [K13171]
  117414006: LOW QUALITY PROTEIN: serine/arginine repetitive matrix protein 1-like [K13171]
  rngtt (117411619): mRNA-capping enzyme [K13917; EC 2.7.7.50, 3.6.1.74]
  117412021: NTF2-related export protein 2-like [K14285]
  117430267: NTF2-related export protein 2-like [K14285]
  117400898: partner of Y14 and mago [K14294]
  117966917: partner of Y14 and mago-like [K14294]
  117433235: LOW QUALITY PROTEIN: protein CASC3-like [K14323]
  117434616: protein CASC3-like [K14323]
  117406168: histone deacetylase complex subunit SAP18 [K14324]
  sap18 (117406871): histone deacetylase complex subunit SAP18 [K14324]
  117417849: RNA-binding protein with serine-rich domain 1-like [K14325]
  117431597: RNA-binding protein with serine-rich domain 1-like isoform X1 [K14325]
  117401385: regulator of nonsense transcripts 1 isoform X1 [K14326; EC 5.6.2.5, 5.6.2.3]
  117428899: regulator of nonsense transcripts 1 isoform X1 [K14326; EC 5.6.2.5, 5.6.2.3]
  117415043: regulator of nonsense transcripts 2 isoform X1 [K14327]
  117419748: LOW QUALITY PROTEIN: regulator of nonsense transcripts 2-like [K14327]
  117405147: regulator of nonsense transcripts 3A-like isoform X1 [K14328]
  117411975: LOW QUALITY PROTEIN: regulator of nonsense transcripts 3B-like [K14328]
  117430367: regulator of nonsense transcripts 3B-like [K14328]
  117402943: poly(A) polymerase gamma-like isoform X1 [K14376; EC 2.7.7.19]
  117411158: poly(A) polymerase gamma-like isoform X1 [K14376; EC 2.7.7.19]
  117420666: poly(A) polymerase type 3-like isoform X1 [K14376; EC 2.7.7.19]
  117973956: poly(A) polymerase type 3-like isoform X1 [K14376; EC 2.7.7.19]
  117973959: poly(A) polymerase type 3-like isoform X1 [K14376; EC 2.7.7.19]
  pabpn1 (117398305): polyadenylate-binding protein 2 isoform X1 [K14396]
  pabpn1l (117424217): polyadenylate-binding protein 2-B isoform X1 [K14396]
  117425036: polyadenylate-binding protein 2-B-like isoform X1 [K14396]
  nudt21 (117424707): cleavage and polyadenylation specificity factor subunit 5 isoform X1 [K14397]
  117425739: cleavage and polyadenylation specificity factor subunit 5 isoform X1 [K14397]
  cpsf6 (117415532): cleavage and polyadenylation specificity factor subunit 6 isoform X1 [K14398]
  117419347: cleavage and polyadenylation specificity factor subunit 6 isoform X1 [K14398]
  117432331: LOW QUALITY PROTEIN: cleavage and polyadenylation specificity factor subunit 7-like [K14398]
  117434943: LOW QUALITY PROTEIN: cleavage and polyadenylation specificity factor subunit 7-like [K14398]
  117405423: LOW QUALITY PROTEIN: pre-mRNA cleavage complex 2 protein Pcf11 [K14400]
  117972948: LOW QUALITY PROTEIN: pre-mRNA cleavage complex 2 protein Pcf11-like [K14400]
  cpsf1 (117400484): cleavage and polyadenylation specificity factor subunit 1 [K14401]
  117399957: cleavage and polyadenylation specificity factor subunit 2 [K14402]
  117973854: cleavage and polyadenylation specificity factor subunit 2-like [K14402]
  117402197: cleavage and polyadenylation specificity factor subunit 3-like [K14403; EC 3.1.27.-]
  cpsf3 (117410608): cleavage and polyadenylation specificity factor subunit 3 [K14403; EC 3.1.27.-]
  117418012: cleavage and polyadenylation specificity factor subunit 4 [K14404]
  117431665: cleavage and polyadenylation specificity factor subunit 4-like isoform X1 [K14404]
  fip1l1a (117409039): pre-mRNA 3'-end-processing factor FIP1 isoform X1 [K14405]
  117421139: pre-mRNA 3'-end-processing factor FIP1-like isoform X1 [K14405]
  117417643: cleavage stimulation factor subunit 1 [K14406]
  117429559: cleavage stimulation factor subunit 1 [K14406]
  cstf2 (117412194): cleavage stimulation factor subunit 2 isoform X1 [K14407]
  117430685: cleavage stimulation factor subunit 2-like isoform X1 [K14407]
  117432374: cleavage stimulation factor subunit 3 [K14408]
  117434552: cleavage stimulation factor subunit 3 [K14408]
  117406028: protein SMG7-like isoform X1 [K14409]
  smg7 (117417160): protein SMG7-like [K14409]
  117401387: DAZ-associated protein 1 isoform X1 [K14411]
  117426655: RNA-binding protein Musashi homolog 1 isoform X1 [K14411]
  117427775: RNA-binding protein Musashi homolog 1 isoform X1 [K14411]
  msi2b (117430236): RNA-binding protein Musashi homolog 2 isoform X1 [K14411]
  117962436: DAZ-associated protein 1-like isoform X1 [K14411]
  117964284: RNA-binding protein Musashi homolog 2 isoform X1 [K14411]
  117402886: uncharacterized protein LOC117402886 isoform X1 [K14416]
  hbs1l (117411097): LOW QUALITY PROTEIN: HBS1-like protein [K14416]
  117971083: uncharacterized protein LOC117971083 isoform X1 [K14416]
  117412222: WD repeat-containing protein 82 [K14962]
  117963524: WD repeat-containing protein 82-like [K14962]
  117416570: pre-mRNA 3' end processing protein WDR33-like [K15542]
  wdr33 (117423681): pre-mRNA 3' end processing protein WDR33 isoform X1 [K15542]
  117411673: RNA polymerase II subunit A C-terminal domain phosphatase SSU72 [K15544; EC 3.1.3.16]
  117968611: RNA polymerase II subunit A C-terminal domain phosphatase SSU72 [K15544; EC 3.1.3.16]
  117425593: ATP-dependent RNA helicase DDX19B [K18655; EC 5.6.2.7]
  117963793: ATP-dependent RNA helicase DDX19B [K18655; EC 5.6.2.7]
  117396910: nucleoporin GLE1-like [K18723]
  117973945: LOW QUALITY PROTEIN: nucleoporin GLE1-like [K18723]
  117425673: TAR DNA-binding protein 43-like isoform X1 [K23600]
  117432111: TAR DNA-binding protein 43-like isoform X1 [K23600]
